Cysteine Metabolism in Devosia crocina IPL20
Subsystem of EMBL GEMs Devosia crocina IPL20, a genome-scale metabolic model of Devosia crocina IPL20. It holds 10 reactions and 15 genes.
The model file names no subsystems; reactions are grouped by the subsystem or pathway that their identifiers have in BiGG, VMH, KEGG or MetaCyc, so a group may be only a fragment of its pathway.

1. Alanyl aminopeptidase (cys-gly), EC 3.4.13.18
   Cys-Gly + H2O -> L-Cysteine + Glycine  (cytosol)
   Genes: WP_092424541.1 or WP_092425170.1

2. Cysteine Desulfhydrase, EC 4.4.1.8
   L-Cysteine + H2O -> Hydrogen sulfide + Ammonium + Pyruvate  (cytosol)
   Genes: WP_092423537.1

3. Cysteine synthase, EC 2.5.1.65
   O-Acetyl-L-serine + Hydrogen sulfide -> Acetate + L-Cysteine + H+  (cytosol)
   Genes: WP_092423525.1

4. Sulfate adenyltransferase, EC 2.7.7.4
   ATP + GTP + H2O + Sulfate -> Adenosine 5'-phosphosulfate + GDP + Phosphate + Diphosphate  (cytosol)
   Genes: WP_092423480.1

5. Adenylyl-sulfate kinase, EC 2.7.1.25
   Adenosine 5'-phosphosulfate + ATP -> ADP + H+ + 3'-Phosphoadenylyl sulfate  (cytosol)
   Genes: WP_092420546.1

6. Phosphoadenylyl-sulfate reductase (thioredoxin), EC 1.8.4.8
   3'-Phosphoadenylyl sulfate + Reduced thioredoxin -> 2 H+ + Adenosine 3',5'-bisphosphate + Sulfite + Oxidized thioredoxin  (cytosol)
   Genes: WP_092421897.1 or WP_092426396.1

7. 3',5'-bisphosphate nucleotidase, EC 3.1.3.7
   H2O + Adenosine 3',5'-bisphosphate -> AMP + Phosphate  (cytosol)
   Genes: WP_092422973.1 or WP_092424465.1 or WP_092424918.1

8. Phosphoadenylyl-sulfate reductase (glutaredoxin), EC 1.8.4.8
   Glutaredoxin (reduced) + 3'-Phosphoadenylyl sulfate -> Glutaredoxin (oxidized) + 2 H+ + Adenosine 3',5'-bisphosphate + Sulfite  (cytosol)
   Genes: WP_092425408.1

9. Serine O-acetyltransferase, EC 2.3.1.30
   Acetyl-CoA + L-Serine <-> O-Acetyl-L-serine + Coenzyme A  (cytosol)
   Genes: WP_092420091.1 or WP_092422211.1

10. O-acetyl-L-serine sulfhydrylase, EC 2.5.1.47
   O-Acetyl-L-serine + Thiosulfate -> Acetate + S-Sulfo-L-cysteine  (cytosol)
   Genes: WP_092419841.1

Genes: WP_092420546.1, WP_092424541.1, WP_092425170.1, WP_092422973.1, WP_092424465.1, WP_092424918.1, WP_092423537.1, WP_092423525.1, WP_092421897.1, WP_092426396.1, WP_092425408.1, WP_092423480.1, WP_092420091.1, WP_092422211.1, WP_092419841.1